Cell wall organisation > hemicellulose > xyloglucan > biosynthesis > 1,2-beta-galactosyltransferase (MUR3)
Lolium perenne, MapMan bin assignment (PLAZA 5.0)

Identifier: 21.2.1.1.3
Parent bin: Cell wall organisation > hemicellulose > xyloglucan > biosynthesis

Genes assigned to this bin (1):
- V3.Lp_chr4_0G26652
